# Vesicle trafficking > post-Golgi trafficking > clathrin coated vesicle (CCV) machinery > CCV accessory factor activities > regulatory protein (MTV1)

Organism: Amborella trichopoda
Source: MapMan bin assignment (PLAZA 5.0)

Genes assigned to this bin (1):
- ATR0705G117

Identifier: 22.3.1.8.3
Parent bin: Vesicle trafficking > post-Golgi trafficking > clathrin coated vesicle (CCV) machinery > CCV accessory factor activities
